One subsystem of AGORA2 Eggerthella lenta HGA1, a genome-scale metabolic model of Eggerthella lenta HGA1, version 2.01: 6 reactions and 18 genes.

- Acetyl-CoA + L-glutamate -> N-acetyl-L-glutamate(2-) + CoA + H+ in the cytosol. N-acetylglutamate synthase (EC 2.3.1.1), encoded by Eggerthella_lenta_HGA1.CDS.1417_CDS or Eggerthella_lenta_HGA1.CDS.927 or Eggerthella_lenta_HGA1.CDS.927_CDS or Eggerthella_lenta_HGA1.CDS.1417.
- 2-acetamido-5-oxopentanoate + NADP+ + phosphate <-> N-acetyl-L-gamma-glutamyl phosphate(3-) + H+ + NADPH in the cytosol. N-acetyl-g-glutamyl-phosphate reductase (EC 1.2.1.38), encoded by Eggerthella_lenta_HGA1.CDS.1418 or Eggerthella_lenta_HGA1.CDS.1418_CDS.
- L-Glutamate 5-semialdehyde -> 1-Pyrroline-5-carboxylate + H2O + H+ in the cytosol. L-Glutamate 5-Semialdehyde Dehydratase (Spontaneous), no gene assigned.
- L-arginine + Glycine <-> guanidinoacetic acid + Ornithine in the cytosol. Glycine Amidinotransferase, Cytosolic (EC 2.1.4.1), encoded by Eggerthella_lenta_HGA1.CDS.1109 or Eggerthella_lenta_HGA1.CDS.1109_CDS.
- Carbamoyl phosphate + Ornithine <-> L-citrulline + H+ + phosphate in the cytosol. ornithine carbamoyltransferase (EC 2.1.3.3), encoded by Eggerthella_lenta_HGA1.CDS.213_CDS or Eggerthella_lenta_HGA1.CDS.2267_CDS or Eggerthella_lenta_HGA1.CDS.2556_CDS or Eggerthella_lenta_HGA1.CDS.2556 or Eggerthella_lenta_HGA1.CDS.2267 or Eggerthella_lenta_HGA1.CDS.213.
- H+ + Ornithine -> CO2 + Putrescine in the cytosol. Ornithine Decarboxylase (EC 4.1.1.17), encoded by Eggerthella_lenta_HGA1.CDS.2964_CDS or Eggerthella_lenta_HGA1.CDS.2713 or Eggerthella_lenta_HGA1.CDS.2713_CDS or Eggerthella_lenta_HGA1.CDS.2964.

Subsystem: Urea cycle